Organism: Auraticoccus cholistanensis. Proteins placed by automatic annotation (unreviewed entries).

Member. Genes: GC722_07080 (A0A6A9UW29)
  1,2-di-(9Z-octadecenoyl)-sn-glycero-3-cytidine-5'-diphosphate + 1D-myo-inositol 3-phosphate = 1,2-di-(9Z-octadecenoyl)-sn-glycero-3-phospho-(1D-myo-inositol-3-phosphate) + CMP + H(+) [RHEA:61216]
  a CDP-1,2-diacyl-sn-glycerol + 1D-myo-inositol 3-phosphate = a 1,2-diacyl-sn-glycero-3-phospho-(1D-myo-inositol-3-phosphate) + CMP + H(+) [RHEA:60504]

Pathway: phosphatidylinositol phosphate biosynthesis (phospholipid metabolism) in Auraticoccus cholistanensis.
